Pathway: Polyketide sugar unit biosynthesis - Pontivivens ytuae
KEGG pathway poz00523
Organism: Pontivivens ytuae (Prokaryotes > Bacteria > Alphaproteobacteria > Pontivivens)
Derived from the reference map by orthology, which does not show that the pathway is active here.
Class: Metabolism > Metabolism of terpenoids and polyketides

## dTDP-L-Rha biosynthesis, Glc-1P => dTDP-L-Rha (module M00793, complete in this genome)
Step 1: D-Glucose 1-phosphate => dTDP-glucose. dTTP + D-Glucose 1-phosphate <=> Diphosphate + dTDP-glucose (R02328, EC 2.7.7.24). Catalysed by glucose-1-phosphate thymidylyltransferase: rfbA (I0K15_09545).
Step 2: dTDP-glucose => dTDP-4-oxo-6-deoxy-D-glucose. dTDP-glucose <=> dTDP-4-oxo-6-deoxy-D-glucose + H2O (R06513, EC 4.2.1.46). Catalysed by dTDP-glucose 4,6-dehydratase: rfbB (I0K15_09555), I0K15_12390.
Step 3: dTDP-4-oxo-6-deoxy-D-glucose <=> dTDP-4-dehydro-beta-L-rhamnose (R06514, EC 5.1.3.13). Catalysed by dTDP-4-dehydrorhamnose 3,5-epimerase: rfbC (I0K15_09560).
Step 4: dTDP-4-dehydro-beta-L-rhamnose => dTDP-L-rhamnose. dTDP-L-rhamnose + NADP+ <=> dTDP-4-dehydro-beta-L-rhamnose + NADPH + H+ (R02777, EC 1.1.1.133). Catalysed by dTDP-4-dehydrorhamnose reductase: rfbD (I0K15_09550), I0K15_12345.

## Compounds on the reference map, across all species
D-Glucose 1-phosphate; dTDP-4-dehydro-beta-L-rhamnose; dTDP-glucose; dTDP-6-deoxy-beta-L-talose; dTDP-L-rhamnose; dTDP-4-amino-4,6-dideoxy-D-glucose; dTDP-D-glucuronate; dTDP-3,4-dioxo-2,6-dideoxy-D-glucose; dTDP-D-fucose; dTDP-4-dimethylamino-4,6-dideoxy-5-C-methyl-D-allose; dTDP-4-oxo-5-C-methyl-L-rhamnose; dTDP-4-amino-4,6-dideoxy-5-C-methyl-D-allose; dTDP-4-oxo-6-deoxy-D-glucose; dTDP-3-oxo-6-deoxy-D-glucose; dTDP-3-oxo-4,6-dideoxy-D-glucose; dTDP-3-amino-3,4,6-trideoxy-D-glucose; dTDP-D-desosamine; dTDP-6-deoxy-D-allose; dTDP-3-methyl-4-oxo-2,6-dideoxy-L-allose; dTDP-L-mycarose; Maltol; dTDP-L-megosamine; dTDP-L-olivose; dTDP-L-oleandrose; dTDP-4-oxo-2,6-dideoxy-D-glucose; dTDP-3-amino-3,6-dideoxy-D-glucose; dTDP-4-oxo-6-deoxy-D-allose; dTDP-4-oxo-2,6-dideoxy-L-mannose; dTDP-4-oxo-2,6-dideoxy-D-allose; dTDP-D-mycaminose; dTDP-3-amino-2,3,6-trideoxy-4-keto-D-glucose; dTDP-5-dimethyl-L-lyxose; dTDP-3-oxo-2,6-dideoxy-D-glucose; dTDP-2,6-dideoxy-D-kanosamine; dTDP-D-angolosamine; dTDP-4-oxo-2,3,6-trideoxy-D-glucose; dTDP-4-amino-2,3,4,6-tetradeoxy-D-glucose; dTDP-D-forosamine; dTDP-3-methyl-4-oxo-2,6-dideoxy-D-glucose; dTDP-3-amino-3,6-dideoxy-alpha-D-galactopyranose; dTDP-3-dimethylamino-3,6-dideoxy-alpha-D-galactopyranose; dTDP-3-dehydro-6-deoxy-alpha-D-galactopyranose; dTDP-3-acetamido-3,6-dideoxy-alpha-D-galactopyranose; dTDP-alpha-D-fucofuranose; dTDP-3-O-methyl-4-oxo-2,6-dideoxy-L-mannose; dTDP-3-N,N-dimethylamino-2,3,6-trideoxy-4-keto-D-glucose; dTDP-3-N,N-dimethylamino-4-oxo-2,3,6-trideoxy-L-allose; dTDP-4-hydroxyamino-4,6-dideoxy-alpha-D-glucose; dTDP-4-deoxy-4-thio-alpha-D-digitoxose; dTDP-3-O-methyl-beta-L-rhamnose; dTDP-4-oxo-alpha-D-xylose; dTDP-4-oxo-2-deoxy-alpha-D-pentos-2-ene; dTDP-4-oxo-2-deoxy-beta-L-xylose; dTDP-4-amino-2,4-dideoxy-beta-L-xylose; dTDP-4-methylamino-2,4-dideoxy-beta-L-xylose; dTDP-4-ethylamino-3-O-methyl-2,4-dideoxy-L-threo-pentopyranose; dTDP-3-methyl-4-oxo-alpha-D-ribopyranose; dTDP-madurosamine

## Modules complete in this genome
  dTDP-L-Rha biosynthesis, Glc-1P => dTDP-L-Rha (M00793)

## Related pathways
  Novobiocin biosynthesis; Amino sugar and nucleotide sugar metabolism; Streptomycin biosynthesis
